MapMan bin: Cell wall organisation > pectin
Species: Lonicera japonica
Database: MapMan bin assignment (PLAZA 5.0)
Identifier: 21.3
Parent bin: Cell wall organisation
Child terms with annotated genes: Cell wall organisation > pectin > homogalacturonan (77); Cell wall organisation > pectin > rhamnogalacturonan I (42); Cell wall organisation > pectin > rhamnogalacturonan II (8); Cell wall organisation > pectin > xylogalacturonan (6); Cell wall organisation > pectin > modification and degradation (61)

Cell wall organisation > pectin > homogalacturonan (77):
- Lj1A1016G72
- Lj1A1043T30
- Lj1A22G98
- Lj1A23T80
- Lj1A888T38
- Lj1A981T85
- Lj1A982T80
- Lj1C1016T4
- Lj1C13T7
- Lj1C981T13
- Lj2A1197T80
- Lj2A1198G63
- Lj2A1215T55
- Lj2A207T58
- Lj2A52T89
- Lj2A537T52
- Lj2A604T60
- Lj2C123G4
- Lj3A679T37
- Lj3A686T56
- Lj3A831T88
- Lj3A840T135
- Lj3A866T66
- Lj3A904T81
- Lj3C414T4
- Lj3C686T2
- Lj3C823G7
- Lj3P684T16
- Lj3P685T8
- Lj3P824T26
- Lj4A113T66
- Lj4A166T81
- Lj4A375T14
- Lj4A77T51
- Lj4A849T56
- Lj4A922G51
- Lj4A922T52
- Lj4A922T53
- Lj5A29T57
- Lj5A352T45
- Lj5A352T46
- Lj5A404G40
- Lj5A405T29
- Lj5A413T25
- Lj5C223T6
- Lj5C29T4
- Lj5C414T1
- Lj5P411T3
- Lj5P412T10
- Lj6A681T37
- Lj6A741G96
- Lj6C681T3
- Lj6P680T41
- Lj7A490T62
- Lj7A518T105
- Lj7A532T48
- Lj7A666G76
- Lj7A692T66
- Lj7A693T101
- Lj7C524T8
- Lj7C693T29
- Lj8A166G84
- Lj8A324G110
- Lj8A334T71
- Lj8A411T75
- Lj8A50G56
- Lj8C50G7
- Lj9A339T50
- Lj9A538T110
- Lj9A538T111
- Lj9A567T71
- Lj9A567T74
- Lj9A574G30
- Lj9C374T7
- Lj9P455T43
- Lju2073A0G61
- Lju891A0T24

Cell wall organisation > pectin > rhamnogalacturonan I (42):
Lj4A720G64 Lj3A1034T86 Lj5A218T91 Lj5A243T95 Lj6A688T80 Lj4A307T54 Lj4C125T1 Lj4A635G22 Lj9C518T6 Lj1A189T50 Lj4A917T70 Lj3A716G75 Lj5A193T99 Lj2A288T69 Lj2A308T38 Lj4C106T5 Lj2C1204T13 Lj5A136T90 Lj5C45G8 Lj4A719T63 Lj1A800G33 Lj9C437T16 Lj1A1152T40 Lj1C1146T5 Lj1C189T4
Lj1C1079G5 Lj6A574T39 Lj3C828G17 Lj6A688G78 Lj2C341G8 Lj7C675G5 Lj5C179T5 Lj3A828T80 Lj9A318T105 Lj6C789G1 Lj4C32T12 Lj4C29T7 Lj5A44G111 Lj2C429G4 Lj1C1000G13 Lj4C307T7 Lj4A716T77

Cell wall organisation > pectin > rhamnogalacturonan II (8):
- Lj7A89G45
- Lj8A156T78
- Lj4A247G30
- Lj8A54T73
- Lj5A229T68
- Lj7A89G46
- Lj9A594G57
- Lj1A1206T62

Cell wall organisation > pectin > xylogalacturonan (6):
Lj2A125T57 Lj1C801T3 Lj7C725T12 Lj7A725G49 Lj1A801T72 Lj3C946G4

Cell wall organisation > pectin > modification and degradation (61):
Lj7A122T6, Lj8A332T75, Lj7C247T11, Lj2A265T49, Lj9A410T69, Lj8A332T71, Lj9A237G28, Lj1A82T77, Lj2C381G5, Lj5A168T100, Lj7A168T14, Lj9P450T18, Lj2A216T53, Lj3C937G5, Lj1A663T71, Lj3C968G9, Lj7A191T9, Lj2A343T74, Lj7A401T74, Lj7C401T6, Lj1A1055T69, Lj7A164T19, Lj7A247T23, Lj5A316T24, Lj7A175T10,
Lj7C755G7, Lj7A199T9, Lj7A168T13, Lju41C26T10, Lj9C633T8, Lj6P793T70, Lj2A1135T39, Lj7A173T15, Lj3C584T8, Lju41C25T9, Lju41A44T89, Lj7A401T75, Lj7A189T20, Lj1C1148G7, Lj3A1053G43, Lj4A702T42, Lj6A611G51, Lj4A250T98, Lj7C751T8, Lj7C202T1, Lj1A889T104, Lj8A332T76, Lj2A119G61, Lj6A817T56, Lj5A115T71,
Lj6A165T8, Lj7C177T1, Lj6C806T3, Lj1A1055T70, Lj6C805G9, Lj2A22G69, Lj9A472T91, Lj2A265T50, Lj7C182T2, Lj5C101T7, Lj1A1233T68
